Target: LTV1
Organism: Homo sapiens
Evidence: text mining, prediction, high-throughput screens or automatic expansion of pathway diagrams; not curated as such by hand
Identifier: Q96GA3
Protein name: Protein LTV1 homolog

Text-mined or predicted regulation:
1. Transcription factors without a cited paper, each regulates transcription of LTV1: CEBPA, ETS1, TFAP2C [PAZAR, DoRothEA confidence D]; HNF4A [ENCODE-proximal, PAZAR, DoRothEA confidence D]; MYC [ENCODE-proximal]